Cellulose degradation in Meira miltonrushii

Class: Glycan metabolism. Proteins placed by automatic annotation (unreviewed entries).

Other members. Genes: FA14DRAFT_151369 (A0A316V4C5), FA14DRAFT_59818 (A0A316V6M3), FA14DRAFT_166088 (A0A316V8S0), FA14DRAFT_177057 (A0A316VQK5)
